# Lipid metabolism > glycerolipid biosynthesis > phosphatidate > endoplasmic reticulum phosphatidate biosynthesis > NAD-dependent glycerol-3-phosphate dehydrogenase

Organism: Digitaria exilis
Source: MapMan bin assignment (PLAZA 5.0)

Genes assigned to this bin (6):
- Dexi5A01G0029830
- Dexi3B01G0020590
- Dexi5A01G0038310
- Dexi5B01G0030160
- Dexi3A01G0019980
- Dexi5B01G0038200

Identifier: 5.2.1.2.1
Parent bin: Lipid metabolism > glycerolipid biosynthesis > phosphatidate > endoplasmic reticulum phosphatidate biosynthesis
